Tricarboxylic acid cycle in Mariprofundus aestuarium

Class: Carbohydrate metabolism. Proteins placed by automatic annotation (unreviewed entries).

Sub-pathway: isocitrate from oxaloacetate
Step 1 of 2: citrate synthase (unknown stereospecificity) (EC 2.3.3.16); citrate (Si)-synthase (EC 2.3.3.1). Genes: Ga0123461_2119 (A0A2K8KZR5), Ga0123461_2260 (A0A2K8L043)
  oxaloacetate + acetyl-CoA + H2O = citrate + CoA + H(+) [RHEA:16845]
Step 2 of 2: aconitate hydratase (EC 4.2.1.3); 2-methylisocitrate dehydratase (EC 4.2.1.99). Genes: Ga0123461_1665 (A0A2K8KYM0)
  citrate = D-threo-isocitrate [RHEA:10336]
  (2S,3R)-3-hydroxybutane-1,2,3-tricarboxylate = 2-methyl-cis-aconitate + H2O [RHEA:17941]

Sub-pathway: succinate from succinyl-CoA (ligase route)
Step 1 of 1: succinate--CoA ligase (ADP-forming) (EC 6.2.1.5); succinate--CoA ligase (GDP-forming) (EC 6.2.1.4). Genes: sucC (Ga0123461_1446, A0A2K8KXZ4), sucD (Ga0123461_1445, A0A2K8L0W8)
  succinate + ATP + CoA = succinyl-CoA + ADP + phosphate [RHEA:17661]
  GTP + succinate + CoA = succinyl-CoA + GDP + phosphate [RHEA:22120]

Sub-pathway: fumarate from succinate (eukaryal route)
Step 1 of 1: succinate dehydrogenase (EC 1.3.5.1). Genes: Ga0123461_0961 (A0A2K8L0P2)
  a quinone + succinate = fumarate + a quinol [RHEA:40523]

Sub-pathway: (S)-malate from fumarate
Step 1 of 1: fumarate hydratase (EC 4.2.1.2). Genes: fumC (Ga0123461_1538, A0A2K8KYU7)
  (S)-malate = fumarate + H2O [RHEA:12460]

Not placed at a step:
Other members. Genes: Ga0123461_0960 (A0A2K8KWT5)
